Pathway: Protein processing in endoplasmic reticulum - Odocoileus virginianus (white-tailed deer)
KEGG pathway ovr04141
Organism: Odocoileus virginianus (white-tailed deer) (Eukaryotes > Animals > Mammals > Artiodactyla)
Projected from a reference pathway through KEGG orthologs, so not all of it need apply to this organism.
Class: Genetic Information Processing > Folding, sorting and degradation

Interactions and regulation (reference wiring, genes placed by orthology)
  SEC13/SEC31B/SEC31A binds SEC23B group (SEC23B, SEC23A, SEC24D, SEC24B, SEC24C, SEC24A) and SAR1A/SAR1B/110144832 [SAR1].
  PREB activates SAR1A/SAR1B/110144832 [SAR1].
  ERO1A/ERO1B activates P4HB group (P4HB, PDIA4, PDIA6, ERP29, TXNDC5).
  BCAP31 binds the complex of SSR1/SSR2/SSR4 + SEC61A1 group (SEC61A1, SEC61A2, SEC61B, SEC61G).
  SVIP inhibits UBXN4 group (UBXN4, UBXN1, UBXN2A, UBXN6, UBXN8, NSFL1C) and NPLOC4.
  SVIP binds VCP.
  UBXN4 group binds VCP.
  NPLOC4 binds VCP and UFD1.
  EIF2AK3 phosphorylates EIF2S1/110127157 [EIF2S1].
  EIF2AK3 activates NFE2L2.
  EIF2S1/110127157 [EIF2S1] activates ATF4.
  ATF4 activates DDIT3 and PPP1R15A.
  PPP1R15A inhibits EIF2S1/110127157 [EIF2S1] by dephosphorylation.
  DDIT3 inhibits BCL2.
  NFE2L2 activates DDIT3.
  WFS1 inhibits ATF6/ATF6B.
  ATF6/ATF6B activates DDIT3.
  ERN1 activates TRAF2 and XBP1.
  TRAF2 activates MAP3K5.
  MAP3K5 activates MAP2K7.
  MAP2K7 activates MAPK9/MAPK10/MAPK8.
  XBP1 activates DDIT3.
  BCL2 inhibits BAX/BAK1.
  BAX/BAK1 activates CAPN1/CAPN2.

Genes
  MOGS (110138577): mannosyl-oligosaccharide glucosidase [K01228; EC 3.2.1.106]
  MAN1A2 (110134686): mannosyl-oligosaccharide alpha-1,2-mannosidase [K01230; EC 3.2.1.113]
  MAN1A1 (110140993): mannosyl-oligosaccharide alpha-1,2-mannosidase [K01230; EC 3.2.1.113]
  MAN1C1 (110147623): mannosyl-oligosaccharide alpha-1,2-mannosidase [K01230; EC 3.2.1.113]
  CAPN1 (110133035): calpain-1 [K01367; EC 3.4.22.52]
  BAX (110132352): apoptosis regulator BAX [K02159]
  BCL2 (110145364): apoptosis regulator Bcl-2 [K02161]
  139035122: S-phase kinase-associated protein 1 [K03094]
  TRAF2 (110134091): TNF receptor-associated factor 2 [K03173; EC 2.3.2.27]
  110127157: translation initiation factor 2 subunit 1 [K03237]
  EIF2S1 (110138395): translation initiation factor 2 subunit 1 [K03237]
  CUL1 (110138584): cullin 1 [K03347]
  CAPN2 (110128640): calpain-2 [K03853; EC 3.4.22.53]
  RBX1 (110126940): E3 ubiquitin-protein ligase RBX1 [K03868; EC 2.3.2.32]
  HSP90AB1 (110135636): molecular chaperone HtpG [K04079]
  HSP90AA1 (110150476): molecular chaperone HtpG [K04079]
  ATF4 (110130094): cyclic AMP-dependent transcription factor ATF-4 [K04374]
  MAP3K5 (110140316): mitogen-activated protein kinase kinase kinase 5 [K04426; EC 2.7.11.25]
  MAP2K7 (110140432): mitogen-activated protein kinase kinase 7 [K04431; EC 2.7.12.2]
  MAPK9 (110124700): mitogen-activated protein kinase 8/9/10 (c-Jun N-terminal kinase) [K04440; EC 2.7.11.24]
  MAPK10 (110142760): mitogen-activated protein kinase 8/9/10 (c-Jun N-terminal kinase) [K04440; EC 2.7.11.24]
  MAPK8 (110152500): mitogen-activated protein kinase 8/9/10 (c-Jun N-terminal kinase) [K04440; EC 2.7.11.24]
  DDIT3 (139029598): DNA damage-inducible transcript 3 [K04452]
  UBQLN2 (110122830): ubiquilin [K04523]
  UBQLN3 (110138031): ubiquilin [K04523]
  UBQLN1 (110149018): ubiquilin [K04523]
  UBQLN4 (110149798): ubiquilin [K04523]
  UBE2J2 (110124993): ubiquitin-conjugating enzyme E2 J2 [K04554; EC 2.3.2.23]
  UBE2G2 (110125831): ubiquitin-conjugating enzyme E2 G2 [K04555; EC 2.3.2.23]
  PRKN (110137549): parkin [K04556; EC 2.3.2.31]
  SSR4 (110136257): translocon-associated protein subunit delta [K04571]
  GANAB (110140886): mannosyl-oligosaccharide alpha-1,3-glucosidase [K05546; EC 3.2.1.207]
  NFE2L2 (110123238): nuclear factor erythroid 2-related factor 2 [K05638]
  110126146: ubiquitin-conjugating enzyme E2 D [K06689; EC 2.3.2.23]
  UBE2D4 (110139676): ubiquitin-conjugating enzyme E2 D [K06689; EC 2.3.2.23]
  UBE2D3 (110142655): ubiquitin-conjugating enzyme E2 D [K06689; EC 2.3.2.23]
  UBE2D1 (110143946): ubiquitin-conjugating enzyme E2 D [K06689; EC 2.3.2.23]
  UBE2D2 (110147127): ubiquitin-conjugating enzyme E2 D [K06689; EC 2.3.2.23]
  STT3A (110127448): dolichyl-diphosphooligosaccharide---protein glycosyltransferase [K07151; EC 2.4.99.18]
  STT3B (110143211): dolichyl-diphosphooligosaccharide---protein glycosyltransferase [K07151; EC 2.4.99.18]
  SEC61G (110128103): protein transport protein SEC61 subunit gamma and related proteins [K07342]
  MBTPS2 (110130789): S2P endopeptidase [K07765; EC 3.4.24.85]
  SAR1A (110127258): GTP-binding protein SAR1 [K07953; EC 3.6.5.-]
  110144832: GTP-binding protein SAR1 [K07953; EC 3.6.5.-]
  SAR1B (110146921): GTP-binding protein SAR1 [K07953; EC 3.6.5.-]
  CANX (110144004): calnexin [K08054]
  PDIA3 (110129837): protein disulfide-isomerase A3 [K08056; EC 5.3.4.1]
  CALR (110133296): calreticulin [K08057]
  110138935: calreticulin [K08057]
  MBTPS1 (110139041): membrane-bound transcription factor site-1 protease [K08653; EC 3.4.21.112]
  ERN1 (110144924): serine/threonine-protein kinase/endoribonuclease IRE1 [K08852; EC 2.7.11.1, 3.1.26.-]
  EIF2AK3 (110132589): eukaryotic translation initiation factor 2-alpha kinase 3 [K08860; EC 2.7.11.1]
  XBP1 (110126791): X box-binding protein 1 [K09027]
  ATF6B (110147757): cyclic AMP-dependent transcription factor ATF-6 beta [K09049]
  ATF6 (110125747): cyclic AMP-dependent transcription factor ATF-6 alpha [K09054]
  SEC61B (110126260): protein transport protein SEC61 subunit beta [K09481]
  HSPH1 (110131626): heat shock protein 110kDa [K09485]
  HSPA4L (110152897): heat shock protein 110kDa [K09485]
  HYOU1 (110123815): hypoxia up-regulated 1 [K09486]
  HSP90B1 (110145302): heat shock protein 90kDa beta [K09487]
  HSPA5 (110125362): endoplasmic reticulum chaperone BiP [K09490; EC 5.6.1.10]
  DNAJA1 (110140277): DnaJ homolog subfamily A member 1 [K09502]
  DNAJA2 (110151225): DnaJ homolog subfamily A member 2 [K09503]
  DNAJB1 (110152836): DnaJ homolog subfamily B member 1 [K09507]
  139035174: DnaJ homolog subfamily B member 1 [K09507]
  DNAJB2 (110144766): DnaJ homolog subfamily B member 2 [K09508]
  DNAJB11 (110128160): DnaJ homolog subfamily B member 11 [K09517]
  DNAJB12 (110138969): DnaJ homolog subfamily B member 12 [K09518]
  DNAJC1 (110129647): DnaJ homolog subfamily C member 1 [K09521]
  DNAJC3 (110147895): DnaJ homolog subfamily C member 3 [K09523]
  DNAJC5 (110125967): DnaJ homolog subfamily C member 5 [K09525]
  DNAJC5G (110132725): DnaJ homolog subfamily C member 5 [K09525]
  DNAJC10 (110140859): DnaJ homolog subfamily C member 10 [K09530; EC 1.8.4.-]
  SEC63 (110136564): translocation protein SEC63 [K09540]
  CRYAA (110136063): crystallin, alpha A [K09541]
  CRYAB (110130366): crystallin, alpha B [K09542]
  BAG1 (110144994): BCL2-associated athanogene 1 [K09555]
  BAG2 (110150532): BCL2-associated athanogene 2 [K09556]
  STUB1 (110132846): STIP1 homology and U-box containing protein 1 [K09561; EC 2.3.2.27]
  HSPBP1 (110134895): hsp70-interacting protein [K09562]
  P4HB (110145830): protein disulfide-isomerase A1 [K09580; EC 5.3.4.1]
  PDIA4 (110138579): protein disulfide-isomerase A4 [K09582; EC 5.3.4.1]
  PDIA6 (110130905): protein disulfide-isomerase A6 [K09584; EC 5.3.4.1]
  ERP29 (110144295): endoplasmic reticulum protein 29 [K09586]
  LMAN1 (110137168): lectin, mannose-binding 1 [K10080]
  LMAN1L (110124900): lectin, mannose-binding 1-like [K10081]
  LMAN2 (110125105): lectin, mannose-binding 2 [K10082]
  EDEM1 (110151453): ER degradation enhancer, mannosidase alpha-like 1 [K10084]
  EDEM2 (110137571): ER degradation enhancer, mannosidase alpha-like 2 [K10085]
  EDEM3 (110122928): ER degradation enhancer, mannosidase alpha-like 3 [K10086]
  OS9 (110127985): protein OS-9 [K10088]
  FBXO2 (110136687): F-box protein 2 [K10099]
  FBXO6 (110136761): F-box protein 6 [K10100]
  UBE2G1 (110130704): ubiquitin-conjugating enzyme E2 G1 [K10575; EC 2.3.2.23]
  UBE2J1 (110127176): ubiquitin-conjugating enzyme E2 J1 [K10578; EC 2.3.2.23]
  UBE4B (110134473): ubiquitin conjugation factor E4 B [K10597; EC 2.3.2.27]
  SYVN1 (110152546): E3 ubiquitin-protein ligase synoviolin [K10601; EC 2.3.2.27]
  AMFR (110136823): E3 ubiquitin-protein ligase AMFR [K10636; EC 2.3.2.36]
  MARCHF6 (110150986): E3 ubiquitin-protein ligase MARCH6 [K10661; EC 2.3.2.27]
  RNF185 (110123577): E3 ubiquitin-protein ligase RNF5/185 [K10666; EC 2.3.2.27]
  RNF5 (110147766): E3 ubiquitin-protein ligase RNF5/185 [K10666; EC 2.3.2.27]
  139036245: E3 ubiquitin-protein ligase RNF5/185 [K10666; EC 2.3.2.27]
  RAD23B (110127842): UV excision repair protein RAD23 [K10839]
  RAD23A (110133292): UV excision repair protein RAD23 [K10839]
  ERO1A (110139501): ERO1-like protein alpha [K10950; EC 1.8.4.-]
  SEC61A1 (110129593): protein transport protein SEC61 subunit alpha [K10956]
  SEC61A2 (110137010): protein transport protein SEC61 subunit alpha [K10956]
  ERO1B (110134064): ERO1-like protein beta [K10976; EC 1.8.4.-]
  DERL1 (110128304): Derlin-1 [K11519]
  UGGT1 (110138645): UDP-glucose:glycoprotein glucosyltransferase [K11718; EC 2.4.1.-]
  UGGT2 (110147894): UDP-glucose:glycoprotein glucosyltransferase [K11718; EC 2.4.1.-]
  110124220: ataxin-3 [K11863; EC 3.4.22.-]
  ATXN3 (110126348): ataxin-3 [K11863; EC 3.4.22.-]
  SEC62 (110130276): translocation protein SEC62 [K12275]
  RPN1 (110129574): dolichyl-diphosphooligosaccharide---protein glycosyltransferase subunit 1 (ribophorin I) [K12666]
  RPN2 (110136405): dolichyl-diphosphooligosaccharide---protein glycosyltransferase subunit 2 (ribophorin II) [K12667]
  DAD1 (110144956): dolichyl-diphosphooligosaccharide---protein glycosyltransferase subunit DAD1/OST2 [K12668]
  DDOST (110149548): dolichyl-diphosphooligosaccharide---protein glycosyltransferase subunit DDOST/WBP1 [K12670]
  SSR1 (110122222): translocon-associated protein subunit alpha [K13249]
  SSR2 (110149796): translocon-associated protein subunit beta [K13250]
  VCP (110129202): transitional endoplasmic reticulum ATPase [K13525]
  YOD1 (110151165): ubiquitin thioesterase OTU1 [K13719; EC 3.1.2.-]
  TXNDC5 (110122224): thioredoxin domain-containing protein 5 [K13984; EC 5.3.4.1]
  DERL3 (110146482): Derlin-2/3 [K13989]
  DERL2 (110150110): Derlin-2/3 [K13989]
  CKAP4 (110130902): cytoskeleton-associated protein 4 [K13999]
  RRBP1 (110128298): ribosome-binding protein 1 [K14000]
  SIL1 (110147115): nucleotide exchange factor SIL1 [K14001]
  PREB (110132773): prolactin regulatory element-binding protein [K14003]
  SEC13 (110124107): protein transport protein SEC13 [K14004]
  SEC31B (110122951): protein transport protein SEC31 [K14005]
  SEC31A (110136873): protein transport protein SEC31 [K14005]
  SEC23B (110128111): protein transport protein SEC23 [K14006]
  SEC23A (110152778): protein transport protein SEC23 [K14006]
  SEC24D (110128810): protein transport protein SEC24 [K14007]
  SEC24B (110133749): protein transport protein SEC24 [K14007]
  SEC24C (110138371): protein transport protein SEC24 [K14007]
  SEC24A (110146920): protein transport protein SEC24 [K14007]
  ERLEC1 (110126762): endoplasmic reticulum lectin 1 [K14008]
  BCAP31 (110136251): B-cell receptor-associated protein 31 [K14009]
  TRAM1L1 (110135502): translocating chain-associated membrane protein 1 [K14010]
  UBXN6 (110138335): UBX domain-containing protein 6 [K14011]
  NSFL1C (110145066): UBX domain-containing protein 1 [K14012]
  SVIP (110130544): small VCP/p97-interacting protein [K14014]
  NPLOC4 (110145926): nuclear protein localization protein 4 [K14015]
  UFD1 (110143754): ubiquitin fusion degradation protein 1 [K14016]
  PLAA (110133651): phospholipase A-2-activating protein [K14018]
  PPP1R15A (110132329): protein phosphatase 1 regulatory subunit 15A [K14019]
  WFS1 (110149210): wolfamin [K14020]
  BAK1 (110130155): Bcl-2 homologous antagonist/killer [K14021]
  SELENOS (110139821): selenoprotein S [K14025]
  SEL1L (110132020): SEL1 protein [K14026]
  SEL1L2 (110147344): SEL1 protein [K14026]
  HERPUD1 (110144002): homocysteine-responsive endoplasmic reticulum-resident ubiquitin-like domain member 1 protein [K14027]
  MAGT1 (110130137): dolichyl-diphosphooligosaccharide---protein glycosyltransferase subunit MAGT1/TUSC3 [K19478]
  TUSC3 (110152601): dolichyl-diphosphooligosaccharide---protein glycosyltransferase subunit MAGT1/TUSC3 [K19478]
  MAN1B1 (110134096): endoplasmic reticulum Man9GlcNAc2 1,2-alpha-mannosidase [K23741; EC 3.2.1.209]
  110134183: endoplasmic reticulum Man9GlcNAc2 1,2-alpha-mannosidase [K23741; EC 3.2.1.209]
  UBXN4 (110128452): UBX domain-containing protein 1/4 [K24348]
  UBXN1 (110140890): UBX domain-containing protein 1/4 [K24348]
  UBXN2A (110122852): UBX domain-containing protein 2A [K24349]
  UBXN8 (110128338): UBX domain-containing protein 8 [K24351]
  OSTC (110138258): oligosaccharyltransferase complex subunit OSTC [K26501]
  TMEM258 (110153011): transmembrane protein 258 [K26502]
  KRTCAP2 (110149813): dolichyl-diphosphooligosaccharide--protein glycosyltransferase subunit KCP2 [K28202]
